RNA processing > mRNA modification > Cleavage and Polyadenylation Specificity Factor (CPSF) complex > component *(CPSF30/Yth1)
Solanum tuberosum, MapMan bin assignment (Mercator4 v7, UniTato)

Identifier: 15.4.3.5
Parent bin: RNA processing > mRNA modification > Cleavage and Polyadenylation Specificity Factor (CPSF) complex

Genes assigned to this bin (3):
- Soltu.DM.02G002760
- Soltu.DM.02G002770
- Soltu.DM.02G013320
